salvage pathways of purine nucleosides

Organism: Solanum tuberosum
Source: PotatoCyc_SGN Gramene table (computationally predicted pathway/genome database)
The source copy stores no step order; order and directions below are inferred from shared metabolites.

Reaction steps:
1. XMP + NADH + H+ <=> IMP + H2O + NAD+ (EC 1.1.1.205; IMP-DEHYDROG-RXN)
   enzyme: INOSINE-5-MONOPHOSPHATE DEHYDROGENASE, encoded by SGNU270000
2. L-aspartate + IMP + GTP => adenylosuccinate + phosphate + GDP + 2 H+ (EC 6.3.4.4; ADENYLOSUCCINATE-SYNTHASE-RXN)
   enzyme: ADENYLOSUCCINATE SYNTHETASE, encoded by SGNU269343, SGNU269341, SGNU269342
3. adenylosuccinate => AMP + fumarate (EC 4.3.2.2; AMPSYN-RXN)
   enzyme: ADENYLOSUCCINATE LYASE, encoded by SGNU290676, SGNU284950
4. adenosine + H2O + H+ => inosine + ammonium (EC 3.5.4.4; ADENODEAMIN-RXN)
   enzyme: ADENOSINE DEAMINASE, encoded by SGNU289669, SGNU277766
5. adenine + 5-phospho-α-D-ribose 1-diphosphate => AMP + diphosphate (EC 2.4.2.7; ADENPRIBOSYLTRAN-RXN)
   enzyme: ADENINE PHOSPHORIBOSYLTRANSFERASE, encoded by SGNU269412

Genes (9): SGNU270000, SGNU269343, SGNU269341, SGNU269342, SGNU290676, SGNU284950, SGNU289669, SGNU277766, SGNU269412

Identifier: P121-PWY
Synonyms: purine salvage; salvage pathway of adenosine nucleosides; adenosine nucleosides salvage I
Pathway class: Adenine and Adenosine Salvage
Linked pathways: adenosine -> salvage pathways of adenine, hypoxanthine, and their nucleosides
Evidence in the reference record: computational

Summary (from the reference record of this pathway):
Adenosine nucleotides can be synthesized de novo. In that route AMP (AMP) is synthesized via IMP (IMP) and adenylo-succinate, which is converted to AMP by the action of adenylosuccinate lyase (see superpathway of adenosine nucleotides de novo biosynthesis II). Note that the free base adenine or the ribonucleoside adenosine are not produced via the de novo pathway.

Many organisms can also recycle adenosine nucleotides by a combination of degradation and salvage pathways. The degradation pathways are responsible for the conversion of the nucleotides to the nucleoside ( adenosine) and free base form ( adenine), and further degradation to compounds that can be catabolized to basic building blocks (for example, see adenosine nucleotides degradation II).

However, both adenosine and adenine can be salvaged by certain enzymes, and be converted back to nucleotide form.

The enzyme purine phosphorylase (DeoD) (EC 2.4.2.1) cleaves adenosine to adenine and α-D-ribose-1-phosphate, while a second enzyme, such as adenine phosphoribosyltransferase, can utilize 5-phospho-α-D-ribose 1-diphosphate to convert the free base to the mononucleotide AMP.

Other routes from adenosine to AMP are described in adenine and adenosine salvage II and adenine and adenosine salvage VI.

Either of these routes enables the organism to salvage the degradation products of adenosine nucleotides, and recycle them back to nucleotide form.
